Primary bile acid biosynthesis in unclassified Elusimicrobia (metagenomic species pangenome msp_1281)
Subsystem of Gut microbiome atlas model msp_1281, a genome-scale metabolic model of unclassified Elusimicrobia (metagenomic species pangenome msp_1281). It holds 4 reactions.
The model file names no subsystems; reactions are grouped by the subsystem or pathway that their identifiers have in BiGG, VMH, KEGG or MetaCyc, so a group may be only a fragment of its pathway.

1. Taurocholate amidohydrolase (rxn02015), EC 3.5.1.24
   H2O + Taurocholate <=> Taurine + Cholate  (cytosol)

2. chenodeoxycholoyltaurine amidohydrolase (rxn02796), EC 3.5.1.24, 3.5.1.74
   H2O + Taurochenodeoxycholate <=> Taurine + Chenodiol  (cytosol)

3. Glycochenodeoxycholate amidohydrolase (rxn02795), EC 3.5.1.24
   H2O + Glycochenodeoxycholate <=> Glycine + Chenodiol  (cytosol)

4. Glycocholate amidohydrolase (rxn04068), EC 3.5.1.24
   H2O + Glycocholate <=> Glycine + Cholate  (cytosol)